Riboflavin metabolism - Aceticella autotrophica
KEGG pathway aaut00740
Organism: Aceticella autotrophica (Prokaryotes > Bacteria > Clostridia > Aceticella)
Derived from the reference map by orthology, which does not show that the pathway is active here.
Only part of this genome's gene assignments is listed here.
Class: Metabolism > Metabolism of cofactors and vitamins

## Riboflavin biosynthesis, plants and bacteria, GTP => riboflavin/FMN/FAD (module M00125, partly present)
(1) GTP => 2,5-Diamino-6-(5-phospho-D-ribosylamino)pyrimidin-4(3H)-one. GTP + 4 H2O <=> Formate + 2,5-Diamino-6-(5-phospho-D-ribosylamino)pyrimidin-4(3H)-one + 2 Orthophosphate (R00425, EC 3.5.4.25). Catalysed by 3,4-dihydroxy 2-butanone 4-phosphate synthase / GTP cyclohydrolase II: ACETAC_00100.
(2) 2,5-Diamino-6-(5-phospho-D-ribosylamino)pyrimidin-4(3H)-one => 5-Amino-6-(5'-phosphoribosylamino)uracil. 2,5-Diamino-6-(5-phospho-D-ribosylamino)pyrimidin-4(3H)-one + H2O <=> 5-Amino-6-(5'-phosphoribosylamino)uracil + Ammonia (R03459, EC 3.5.4.26). Catalysed by diaminohydroxyphosphoribosylaminopyrimidine deaminase / 5-amino-6-(5-phosphoribosylamino)uracil reductase: ribD (ACETAC_00090).
(3) 5-Amino-6-(5'-phosphoribosylamino)uracil => 5-Amino-6-(5'-phospho-D-ribitylamino)uracil. 5-Amino-6-(5'-phospho-D-ribitylamino)uracil + NADP+ <=> 5-Amino-6-(5'-phosphoribosylamino)uracil + NADPH + H+ (R03458, EC 1.1.1.193). Catalysed by diaminohydroxyphosphoribosylaminopyrimidine deaminase / 5-amino-6-(5-phosphoribosylamino)uracil reductase: ribD.
(4) 5-Amino-6-(5'-phospho-D-ribitylamino)uracil => 5-Amino-6-(1-D-ribitylamino)uracil. Reaction R07280.
(5) New starting compound: D-Ribulose 5-phosphate => L-3,4-Dihydroxybutan-2-one 4-phosphate. D-Ribulose 5-phosphate <=> L-3,4-Dihydroxybutan-2-one 4-phosphate + Formate (R07281, EC 4.1.99.12). Catalysed by 3,4-dihydroxy 2-butanone 4-phosphate synthase / GTP cyclohydrolase II: ACETAC_00100.
(6) 5-Amino-6-(1-D-ribitylamino)uracil + L-3,4-Dihydroxybutan-2-one 4-phosphate => 6,7-Dimethyl-8-(D-ribityl)lumazine. 5-Amino-6-(1-D-ribitylamino)uracil + L-3,4-Dihydroxybutan-2-one 4-phosphate <=> 6,7-Dimethyl-8-(D-ribityl)lumazine + 2 H2O + Orthophosphate (R04457, EC 2.5.1.78). Catalysed by 6,7-dimethyl-8-ribityllumazine synthase: ACETAC_00105.
(7) 6,7-Dimethyl-8-(D-ribityl)lumazine => Riboflavin. 2 6,7-Dimethyl-8-(D-ribityl)lumazine <=> Riboflavin + 5-Amino-6-(1-D-ribitylamino)uracil (R00066, EC 2.5.1.9). Catalysed by riboflavin synthase: ribE (ACETAC_00095).
(8) Riboflavin => FMN. ATP + Riboflavin <=> ADP + FMN (R00549, EC 2.7.1.26). Catalysed by riboflavin kinase / FMN adenylyltransferase: ACETAC_05285.
(9) FMN => FAD. ATP + FMN <=> Diphosphate + FAD (R00161, EC 2.7.7.2). Catalysed by riboflavin kinase / FMN adenylyltransferase: ACETAC_05285.

## Further reactions
* Dimethylallyl diphosphate => Dimethylallyl phosphate. Dimethylallyl diphosphate + H2O <=> Dimethylallyl phosphate + Orthophosphate (R12896, EC 3.6.1.-). Catalysed by ADP-ribose diphosphatase: ACETAC_06095.
* Prenol => Dimethylallyl phosphate. Prenol + ATP <=> Dimethylallyl phosphate + ADP (R12897, EC 2.7.1.-). Catalysed by hydroxyethylthiazole kinase: thiM (ACETAC_09695).
